GMP biosynthesis in Thalassospira mesophila

Class: Purine metabolism. Proteins placed by automatic annotation (unreviewed entries).

Sub-pathway: GMP from XMP (L-Gln route)
Step 1 of 1: GMP synthase (glutamine-hydrolyzing) (EC 6.3.5.2). Genes: guaA (TMES_18805, A0A1Y2KW20)
  XMP + L-glutamine + ATP + H2O = GMP + L-glutamate + AMP + diphosphate + 2 H(+) [RHEA:11680]
